Organism: Arsukibacterium tuosuense. Proteins placed by automatic annotation (unreviewed entries).

Member: preQ1 synthase (EC 1.7.1.13). Genes: queF (SAMN06297280_2782, A0A285J481)
  7-aminomethyl-7-carbaguanine + 2 NADP(+) = 7-cyano-7-carbaguanine + 2 NADPH + 3 H(+) [RHEA:13409]
Member: tRNA-guanosine(34) preQ1 transglycosylase (EC 2.4.2.29). Genes: tgt (SAMN06297280_2172, A0A285IXE7)
  7-aminomethyl-7-carbaguanine + guanosine(34) in tRNA = 7-aminomethyl-7-carbaguanosine(34) in tRNA + guanine [RHEA:24104]
Member: S-adenosylmethionine:tRNA ribosyltransferase-isomerase (EC 2.4.99.17). Genes: queA (SAMN06297280_2171, A0A285IXA2)
  7-aminomethyl-7-carbaguanosine(34) in tRNA + S-adenosyl-L-methionine = epoxyqueuosine(34) in tRNA + adenine + L-methionine + 2 H(+) [RHEA:32155]
Member: epoxyqueuosine reductase (EC 1.17.99.6). Genes: queG (SAMN06297280_2209, A0A285IXH8)
  epoxyqueuosine(34) in tRNA + AH2 = queuosine(34) in tRNA + A + H2O [RHEA:32159]

Pathway: tRNA-queuosine biosynthesis (trna modification) in Arsukibacterium tuosuense.
